Pathway: Protein export - Ailuropoda melanoleuca (giant panda)
KEGG pathway aml03060
Organism: Ailuropoda melanoleuca (giant panda) (Eukaryotes > Animals > Mammals > Carnivora)
The steps and any description are KEGG's general ones. This genome's genes are matched to them by orthology.
Class: Genetic Information Processing > Folding, sorting and degradation

The protein export is the active transport of proteins from the cytoplasm to the exterior of the cell, or to the periplasmic compartment in Gram-negative bacteria. The sec dependent pathway is the general protein export system that transports newly synthesized proteins into or across the cell membrane. The translocation channel is formed from a conserved trimeric membrane protein complex, called the Sec61/SecY complex. The twin-arginine translocation (Tat) pathway is another protein transport system that transports folded proteins in bacteria, archaea, and chloroplasts. Many Tat systems comprise three functionally different membrane proteins, TatA, TatB, and TatC, but TatA and TatE seem to have overlapping functions, with TatA having by far the more important role.

Genes:
- OXA1L (100473206): mitochondrial inner membrane protein OXA1L-like [K03217]
- SRP54 (100469435): signal recognition particle 54 kDa protein-like [K03106; EC 3.6.5.4]
- SEC61A1 (100478647): protein transport protein Sec61 subunit alpha isoform 1-like [K10956]
- SEC61A2 (100484123): protein transport protein Sec61 subunit alpha isoform 2-like [K10956]
- SEC61B (100471006): protein transport protein Sec61 subunit beta-like [K09481]
- SEC61G (100483954): protein transport protein Sec61 subunit gamma-like [K07342]
- SEC62 (100477650): translocation protein SEC62-like [K12275]
- SEC63 (100480484): translocation protein SEC63 homolog [K09540]
- HSPA5 (100480574): 78 kDa glucose-regulated protein-like [K09490; EC 5.6.1.10]
- SRP9 (100477928): signal recognition particle 9 kDa protein-like [K03109]
- SRP14 (100465220): signal recognition particle 14 kDa protein-like [K03104]
- SRP72 (100483090): signal recognition particle 72 kDa protein-like [K03108]
- SRP68 (100472510): signal recognition particle 68 kDa protein-like [K03107]
- SRP19 (100472008): signal recognition particle 19 kDa protein-like [K03105]
- SRPRA (100471294): signal recognition particle receptor subunit alpha-like [K13431]
- SPCS1 (100483426): signal peptidase complex subunit 1-like [K12946; EC 3.4.-.-]
- SPCS2 (100479057): signal peptidase complex subunit 2-like [K12947; EC 3.4.-.-]
- SPCS3 (100479032): signal peptidase complex subunit 3-like [K12948; EC 3.4.-.-]
- SEC11A (100476396): signal peptidase complex catalytic subunit SEC11A-like [K13280; EC 3.4.21.89]
- SEC11C (100476913): signal peptidase complex catalytic subunit SEC11C-like [K13280; EC 3.4.21.89]
- IMMP1L (100476128): mitochondrial inner membrane protease subunit 1-like [K09647; EC 3.4.21.-]
- IMMP2L (100484674): mitochondrial inner membrane protease subunit 2-like [K09648; EC 3.4.21.-]
